Pyrimidine metabolism - Bradyrhizobium cosmicum
KEGG pathway brs00240
Organism: Bradyrhizobium cosmicum (Prokaryotes > Bacteria > Alphaproteobacteria > Bradyrhizobium)
The steps and any description are KEGG's general ones. This genome's genes are matched to them by orthology.
Class: Metabolism > Nucleotide metabolism

[Pyrimidine ribonucleotide biosynthesis, UMP => UDP/UTP,CDP/CTP (module M00052, complete in this genome)]
(1) UMP <=> UDP. ATP + UMP <=> ADP + UDP (R00158, EC 2.7.4.22). Catalysed by uridylate kinase: S23_33290.
(2) UDP <=> UTP. ATP + UDP <=> ADP + UTP (R00156, EC 2.7.4.6). Catalysed by nucleoside-diphosphate kinase: ndk (S23_41450).
(3) UTP => CTP. ATP + UTP + Ammonia <=> ADP + Orthophosphate + CTP (R00571, EC 6.3.4.2). Catalysed by CTP synthase: pyrG (S23_33660). Alternatively: ATP + UTP + L-Glutamine + H2O <=> ADP + Orthophosphate + CTP + L-Glutamate (R00573, EC 6.3.4.2). Catalysed by CTP synthase: pyrG.
(4) CTP <=> CDP. ATP + CDP <=> ADP + CTP (R00570, EC 2.7.4.6). Catalysed by nucleoside-diphosphate kinase: ndk.

[De novo pyrimidine biosynthesis, glutamine (+ PRPP) => UMP (module M00051, partly present)]
(1) L-Glutamine => Carbamoyl phosphate. 2 ATP + L-Glutamine + HCO3- + H2O <=> 2 ADP + Orthophosphate + L-Glutamate + Carbamoyl phosphate (R00575, EC 6.3.5.5). Catalysed by carbamoyl-phosphate synthase large subunit: carB (S23_59800); carbamoyl-phosphate synthase small subunit: carA (S23_59720).
(2) Carbamoyl phosphate => N-Carbamoyl-L-aspartate. Carbamoyl phosphate + L-Aspartate <=> Orthophosphate + N-Carbamoyl-L-aspartate (R01397, EC 2.1.3.2). Catalysed by aspartate carbamoyltransferase catalytic subunit: pyrB (S23_31190).
(3) N-Carbamoyl-L-aspartate <=> (S)-Dihydroorotate. (S)-Dihydroorotate + H2O <=> N-Carbamoyl-L-aspartate (R01993, EC 3.5.2.3). Catalysed by dihydroorotase: S23_06780, S23_31180, pyrC (S23_54270).
(4) (S)-Dihydroorotate <=> Orotate. (S)-Dihydroorotate + Quinone <=> Orotate + Hydroquinone (R01868, EC 1.3.5.2). Catalysed by dihydroorotate dehydrogenase: pyrD (S23_66820).
(5) Orotate + 5-Phospho-alpha-D-ribose 1-diphosphate <=> Orotidine 5'-phosphate. Orotidine 5'-phosphate + Diphosphate <=> Orotate + 5-Phospho-alpha-D-ribose 1-diphosphate (R01870, EC 2.4.2.10). Catalysed by orotate phosphoribosyltransferase: pyrE (S23_66700).
(6) Orotidine 5'-phosphate => UMP. Orotidine 5'-phosphate <=> UMP + CO2 (R00965, EC 4.1.1.23). Catalysed by orotidine-5'-phosphate decarboxylase: pyrF (S23_01530).

[Pyrimidine deoxyribonucleotide biosynthesis, UDP => dTTP (module M00938, partly present)]
(1) UDP => dUDP. dUDP + Thioredoxin disulfide + H2O <=> Thioredoxin + UDP (R02018, EC 1.17.4.1). Catalysed by ribonucleoside-diphosphate reductase alpha chain: S23_40100.
(2) dUDP <=> dUTP. ATP + dUDP <=> ADP + dUTP (R02331, EC 2.7.4.6). Catalysed by nucleoside-diphosphate kinase: ndk.
(3) dUTP => dUMP. dUTP + H2O <=> dUMP + Diphosphate (R02100, EC 3.6.1.23). Catalysed by dUTP diphosphatase: dut (S23_00750).
(4) dUMP => dTMP. dUMP + 5,10-Methylenetetrahydrofolate <=> Dihydrofolate + dTMP (R02101, EC 2.1.1.45). Catalysed by thymidylate synthase: thyA (S23_18260).
(5) dTMP => dTDP. ATP + dTMP <=> ADP + dTDP (R02094, EC 2.7.4.9). Catalysed by dTMP kinase: tmk (S23_36120).
(6) dTDP <=> dTTP. ATP + dTDP <=> ADP + dTTP (R02093, EC 2.7.4.6). Catalysed by nucleoside-diphosphate kinase: ndk.

[Pyrimidine degradation, uracil => beta-alanine, thymine => 3-aminoisobutanoate (module M00046, partly present)]
(1) Uracil <=> 5,6-Dihydrouracil. Reaction R00978 or R00977. No gene is listed for this step.
(2) 5,6-Dihydrouracil <=> 3-Ureidopropionate. 5,6-Dihydrouracil + H2O <=> 3-Ureidopropionate (R02269, EC 3.5.2.2). Catalysed by dihydropyrimidinase: S23_47100, S23_47010.
(3) 3-Ureidopropionate => beta-Alanine. 3-Ureidopropionate + H2O <=> beta-Alanine + CO2 + Ammonia (R00905, EC 3.5.1.6). Catalysed by beta-ureidopropionase / N-carbamoyl-L-amino-acid hydrolase: S23_45680, amaB (S23_50960), S23_20400.
(4) New starting compound: Thymine <=> (R)-5,6-Dihydrothymine. Reaction R01415 or R11026. No gene is listed for this step.
(5) (R)-5,6-Dihydrothymine <=> (R)-3-Ureidoisobutyrate. (R)-5,6-Dihydrothymine + H2O <=> (R)-3-Ureidoisobutyrate (R03055, EC 3.5.2.2). Catalysed by dihydropyrimidinase: S23_47100, S23_47010.
(6) (R)-3-Ureidoisobutyrate => (R)-3-Amino-2-methylpropanoate. (R)-3-Ureidoisobutyrate + H2O <=> (R)-3-Amino-2-methylpropanoate + CO2 + Ammonia (R04666, EC 3.5.1.6). Catalysed by beta-ureidopropionase / N-carbamoyl-L-amino-acid hydrolase: S23_45680, amaB, S23_20400.

[Deoxyribonucleotide biosynthesis, ADP/GDP/CDP/UDP => dATP/dGTP/dCTP/dUTP (module M00053, partly present)]
(1) ADP => dADP. dADP + Thioredoxin disulfide + H2O <=> Thioredoxin + ADP (R02017, EC 1.17.4.1). Catalysed by ribonucleoside-diphosphate reductase alpha chain: S23_40100.
(2) dADP => dATP. ATP + dADP <=> ADP + dATP (R01137, EC 2.7.4.6). Catalysed by nucleoside-diphosphate kinase: ndk.
(3) New starting compound: GDP => dGDP. dGDP + Thioredoxin disulfide + H2O <=> GDP + Thioredoxin (R02019, EC 1.17.4.1). Catalysed by ribonucleoside-diphosphate reductase alpha chain: S23_40100.
(4) dGDP => dGTP. ATP + dGDP <=> ADP + dGTP (R01857, EC 2.7.4.6). Catalysed by nucleoside-diphosphate kinase: ndk.
(5) New starting compound: CDP => dCDP. dCDP + Thioredoxin disulfide + H2O <=> Thioredoxin + CDP (R02024, EC 1.17.4.1). Catalysed by ribonucleoside-diphosphate reductase alpha chain: S23_40100.
(6) dCDP <=> dCTP. ATP + dCDP <=> ADP + dCTP (R02326, EC 2.7.4.6). Catalysed by nucleoside-diphosphate kinase: ndk.
(7) New starting compound: UDP => dUDP. Reaction R02018 (S23_40100), as in step 1 of module M00938.
(8) dUDP <=> dUTP. Reaction R02331 (ndk), as in step 2 of module M00938.

[Further reactions]
* Aminoacrylate => 3-Oxopropanoate. Aminoacrylate + H2O <=> 3-Oxopropanoate + Ammonia (R09983, EC 3.5.1.-). Catalysed by aminoacrylate hydrolase: S23_28330.
* 3-Oxopropanoate => 3-Hydroxypropanoate. 3-Hydroxypropanoate + NADP+ <=> 3-Oxopropanoate + NADPH + H+ (R09289, EC 1.1.1.-). Catalysed by 3-hydroxy acid dehydrogenase / malonic semialdehyde reductase: S23_19870.
* Uracil => UMP. UMP + Diphosphate <=> Uracil + 5-Phospho-alpha-D-ribose 1-diphosphate (R00966, EC 2.4.2.9). Catalysed by uracil phosphoribosyltransferase: S23_15220, upp (S23_58630).
* UMP => Uridine. UMP + H2O <=> Uridine + Orthophosphate (R00963, EC 3.1.3.5). Catalysed by 5'-nucleotidase: S23_53180; 5'/3'-nucleotidase: surE (S23_34190).
* dUMP => dUDP. ATP + dUMP <=> ADP + dUDP (R02098, EC 2.7.4.9). Catalysed by dTMP kinase: tmk.
* dUMP => Deoxyuridine. dUMP + H2O <=> Deoxyuridine + Orthophosphate (R02102, EC 3.1.3.5, 3.1.3.89). Catalysed by 5'-nucleotidase: S23_53180; 5'/3'-nucleotidase: surE; 5'-nucleotidase: S23_38610, S23_54300.
* Deoxyuridine <=> Uracil. Deoxyuridine + Orthophosphate <=> Uracil + 2-Deoxy-D-ribose 1-phosphate (R02484, EC 2.4.2.4). Catalysed by thymidine phosphorylase: S23_48870.
* dTMP => Thymidine. dTMP + H2O <=> Thymidine + Orthophosphate (R01569, EC 3.1.3.5, 3.1.3.89). Catalysed by 5'-nucleotidase: S23_53180; 5'/3'-nucleotidase: surE; 5'-nucleotidase: S23_38610, S23_54300.
* Thymidine <=> Thymine + 2-Deoxy-D-ribose 1-phosphate. Thymidine + Orthophosphate <=> Thymine + 2-Deoxy-D-ribose 1-phosphate (R01570, EC 2.4.2.4). Catalysed by thymidine phosphorylase: S23_48870.
* dTTP => dTMP. dTTP + H2O <=> dTMP + Diphosphate (R11323, EC 3.6.1.9, 3.6.1.-). Catalysed by nucleoside triphosphate diphosphatase: S23_36880; nucleoside triphosphate pyrophosphatase: maf (S23_65330), S23_01980.
* UTP => UMP. UTP + H2O <=> UMP + Diphosphate (R00662, EC 3.6.1.9, 3.6.1.-). Catalysed by nucleoside triphosphate diphosphatase: S23_36880; nucleoside triphosphate pyrophosphatase: maf, S23_01980.
* CTP => CMP. CTP + H2O <=> CMP + Diphosphate (R00515, EC 3.6.1.9, 3.6.1.-). Catalysed by nucleoside triphosphate diphosphatase: S23_36880; nucleoside triphosphate pyrophosphatase: maf, S23_01980.
* Cytosine => Uracil. Cytosine + H2O <=> Uracil + Ammonia (R00974, EC 3.5.4.1). Catalysed by cytosine/creatinine deaminase: S23_43960; cytosine/creatinine deaminase: S23_33870.
* CMP => Cytidine. CMP + H2O <=> Cytidine + Orthophosphate (R00511, EC 3.1.3.5). Catalysed by 5'-nucleotidase: S23_53180; 5'/3'-nucleotidase: surE.
* CMP <=> CDP. ATP + CMP <=> ADP + CDP (R00512, EC 2.7.4.25). Catalysed by CMP/dCMP kinase: cmk (S23_00940).
* dCMP => Deoxycytidine. dCMP + H2O <=> Deoxycytidine + Orthophosphate (R01664, EC 3.1.3.5, 3.1.3.89). Catalysed by 5'-nucleotidase: S23_53180; 5'/3'-nucleotidase: surE; 5'-nucleotidase: S23_38610, S23_54300.
* dCMP <=> dCDP. ATP + dCMP <=> ADP + dCDP (R01665, EC 2.7.4.25). Catalysed by CMP/dCMP kinase: cmk.
* 2'-Deoxy-5-hydroxymethylcytidine-5'-diphosphate => 2'-Deoxy-5-hydroxymethylcytidine-5'-triphosphate. 2'-Deoxy-5-hydroxymethylcytidine-5'-diphosphate + ATP <=> 2'-Deoxy-5-hydroxymethylcytidine-5'-triphosphate + ADP (R00139, EC 2.7.4.6). Catalysed by nucleoside-diphosphate kinase: ndk.
* Deoxycytidine => Deoxyuridine. Deoxycytidine + H2O <=> Deoxyuridine + Ammonia (R02485, EC 3.5.4.5). Catalysed by cytidine deaminase: S23_11150.
* dCTP => dUTP. dCTP + H2O <=> dUTP + Ammonia (R02325, EC 3.5.4.13). Catalysed by dCTP deaminase: dcd (S23_67130).
* Cytidine => Uridine. Cytidine + H2O <=> Uridine + Ammonia (R01878, EC 3.5.4.5). Catalysed by cytidine deaminase: S23_11150.
* 5-Methylcytosine => Thymine. 5-Methylcytosine + H2O <=> Thymine + Ammonia (R01411, EC 3.5.4.1). Catalysed by cytosine/creatinine deaminase: S23_43960; cytosine/creatinine deaminase: S23_33870.
* 2',3'-Cyclic UMP => 3'-UMP. 2',3'-Cyclic UMP + H2O <=> 3'-UMP (R03538, EC 3.1.4.16). Catalysed by 2',3'-cyclic-nucleotide 2'-phosphodiesterase: S23_11050.
* 3'-UMP => Uridine. 3'-UMP + H2O <=> Uridine + Orthophosphate (R01877, EC 3.1.3.6). Catalysed by 5'/3'-nucleotidase: surE.
* 2',3'-Cyclic CMP => 3'-CMP. 2',3'-Cyclic CMP + H2O <=> 3'-CMP (R03929, EC 3.1.4.16). Catalysed by 2',3'-cyclic-nucleotide 2'-phosphodiesterase: S23_11050.
* 3'-CMP => Cytidine. 3'-CMP + H2O <=> Cytidine + Orthophosphate (R02370, EC 3.1.3.6). Catalysed by 5'/3'-nucleotidase: surE.

[Compounds on the reference map, across all species]
UDP; DNA; RNA; CMP; CTP; L-Glutamine; UTP; Urea; beta-Alanine; UMP; Uracil; CDP; 5-Phospho-alpha-D-ribose 1-diphosphate; Carbamoyl phosphate; Thymine; Thymidine; 3-Oxopropanoate; dCMP; Orotate; Uridine; (S)-Dihydroorotate; dTDP; dTMP; dUMP; Cytosine; Malonate; 5,6-Dihydrouracil; N-Carbamoyl-L-aspartate; dCTP; dTTP; dUTP; Cytidine; Deoxyuridine; 2-Deoxy-D-ribose 1-phosphate; dCDP; Barbiturate; Deoxycytidine; 3-Hydroxypropanoate; Orotidine 5'-phosphate; Pseudouridine 5'-phosphate; (R)-3-Amino-2-methylpropanoate; dUDP; 3'-UMP; Carbamate; Pseudouridine; Methylmalonate; 2',3'-Cyclic CMP; 2',3'-Cyclic UMP; 5-Methylcytosine; 3-Ureidopropionate; 5-Hydroxymethyldeoxycytidylate; 5-Methylbarbiturate; 3'-CMP; P1,P4-Bis(5'-uridyl) tetraphosphate; 2'-Deoxy-5-hydroxymethylcytidine-5'-diphosphate; 2'-Deoxy-5-hydroxymethylcytidine-5'-triphosphate; 3-Oxo-3-ureidopropanoate; (Z)-3-Ureidoacrylate peracid; (Z)-3-Peroxyaminoacrylate; Aminoacrylate; Ureidoacrylate; 3-Oxo-3-ureidoisobutyrate; (R)-5,6-Dihydrothymine; (R)-3-Ureidoisobutyrate

[Modules complete in this genome]
* Pyrimidine ribonucleotide biosynthesis, UMP => UDP/UTP,CDP/CTP (M00052)

[Related pathways]
* Pentose phosphate pathway; Arginine biosynthesis; Alanine, aspartate and glutamate metabolism; Valine, leucine and isoleucine degradation; beta-Alanine metabolism
